Pathway: Xylene degradation - Nannocystis punicea
KEGG pathway nann00622
Organism: Nannocystis punicea (Prokaryotes > Bacteria > Myxococcota > Nannocystis)
The steps and any description are KEGG's general ones. This genome's genes are matched to them by orthology.
Class: Metabolism > Xenobiotics biodegradation and metabolism

Reactions
  4-Methylbenzyl alcohol => p-Tolualdehyde. 4-Methylbenzyl alcohol + NAD+ <=> p-Tolualdehyde + NADH + H+ (R05282, EC 1.1.1.90). Catalysed by aryl-alcohol dehydrogenase: O0S08_03730.
  2-Methylbenzyl alcohol => 2-Methylbenzaldehyde. 2-Methylbenzyl alcohol + NAD+ <=> 2-Methylbenzaldehyde + NADH + H+ (R05348, EC 1.1.1.90). Catalysed by aryl-alcohol dehydrogenase: O0S08_03730.
  3-Methylbenzyl alcohol => 3-Methylbenzaldehyde. 3-Methylbenzyl alcohol + NAD+ <=> 3-Methylbenzaldehyde + NADH + H+ (R05347, EC 1.1.1.90). Catalysed by aryl-alcohol dehydrogenase: O0S08_03730.

Compounds on the reference map, across all species
Pyruvate; Acetyl-CoA; Acetaldehyde; Propanoyl-CoA; Propanal; 2-Hydroxy-2,4-pentadienoate; Toluate; 2,3-Dihydroxytoluene; 4-Hydroxy-2-oxopentanoate; 2-Hydroxy-6-keto-2,4-heptadienoate; p-Cymene; p-Cumic alcohol; 4-Isopropylbenzaldehyde; p-Cumate; cis-2,3-Dihydroxy-2,3-dihydro-p-cumate; 2,3-Dihydroxy-p-cumate; 2-Hydroxy-3-carboxy-6-oxo-7-methylocta-2,4-dienoate; 2-Hydroxy-6-oxo-7-methylocta-2,4-dienoate; 1,6-Dihydroxy-5-methylcyclohexa-2,4-dienecarboxylate; cis-1,2-Dihydroxy-4-methylcyclohexa-3,5-diene-1-carboxylate; 4-Methylcatechol; 1,2-Dihydroxy-6-methylcyclohexa-3,5-dienecarboxylate; p-Xylene; 4-Methylbenzyl alcohol; p-Tolualdehyde; 2-Hydroxy-5-methyl-cis,cis-muconic semialdehyde; 4-Hydroxy-2-oxohexanoic acid; m-Xylene; 3-Methylbenzaldehyde; m-Methylbenzoate; o-Xylene; 2-Methylbenzyl alcohol; 2-Methylbenzaldehyde; o-Toluate; 3-Methylbenzyl alcohol; 2-Hydroxy-5-methyl-cis,cis-muconate; 2-Oxo-5-methyl-cis-muconate; 2-Hydroxy-cis-hex-2,4-dienoate

Related pathways
  Glycolysis / Gluconeogenesis; Citrate cycle (TCA cycle); Toluene degradation; Propanoate metabolism
